MapMan bin: Protein biosynthesis > ribosome biogenesis > small ribosomal subunit (SSU) > SSU proteome > component RPS8
Species: Spirodela polyrhiza
Database: MapMan bin assignment (PLAZA 5.0)
Identifier: 17.1.3.1.9
Parent bin: Protein biosynthesis > ribosome biogenesis > small ribosomal subunit (SSU) > SSU proteome

Genes assigned to this bin (1):
- Spipo24G0012200
